A KEGG organism pathway
Organism: Acidithiobacillus ferrooxidans ATCC 53993 (Prokaryotes > Bacteria > other Pseudomonadota > Acidithiobacillus)
Projected from a reference pathway through KEGG orthologs, so not all of it need apply to this organism.

Genes
- Lferr_0820: serine O-acetyltransferase [K00640; EC 2.3.1.30]
- Lferr_1223: serine O-acetyltransferase [K00640; EC 2.3.1.30]

The pathway described above: Exopolysaccharide biosynthesis - Acidithiobacillus ferrooxidans ATCC 53993
KEGG pathway afe00543
Class: Metabolism > Glycan biosynthesis and metabolism

Extracellular polysaccharides or exopolysaccharides (EPS) are diverse macromolecules synthesized by microorganisms and secreted into the surrounding environment. Major parts of biofilms for bacterial communities are formed by exopolysaccharides, such as colonic acid, alginate, Psl polysaccharide, poly-N-acetyl-glucosamine and vibrio polysaccharide. Other examples of EPSs include amylovoran and stewartan in plant-pathogenic bacteria, as well as industrially used xanthan.
